Organism: Phorcysia thermohydrogeniphila. Proteins placed by automatic annotation (unreviewed entries).

Member: glycerol-3-phosphate dehydrogenase [NAD(P)(+)] (EC 1.1.1.94); glycerol-3-phosphate dehydrogenase (NAD(+)) (EC 1.1.1.8). Genes: gpsA (CLV27_0210, A0A4R1GK72)
  sn-glycerol 3-phosphate + NAD(+) = dihydroxyacetone phosphate + NADH + H(+) [RHEA:11092]
  sn-glycerol 3-phosphate + NADP(+) = dihydroxyacetone phosphate + NADPH + H(+) [RHEA:11096]

Pathway: glycerophospholipid metabolism (membrane lipid metabolism) in Phorcysia thermohydrogeniphila.
